lipoic acid metabolic pathway
Mus musculus, Rat Genome Database Pathway Ontology annotations

The metabolic reactions involving lipoic acid, a compound derived from octanoic acid that contains two sulfur centers. Lipoic acid is a co-factor for the pyruvate dehydrogenase complex responsible for the irreversible decarboxylation of pyruvate to acetyl-CoA.

Identifier: PW:0001063
Parent terms: is a metabolic pathway of cofactors, vitamins, nutrients
Evidence codes: IEA electronic annotation

Genes annotated directly (3):
- Lias (lipoic acid synthetase): IEA from KEGG
- Lipt1 (lipoyltransferase 1): IEA from KEGG
- Lipt2 (lipoyl(octanoyl) transferase 2 (putative)): IEA from KEGG
